Path2Models BMID000000140482: Tryptophan metabolism
Organism: Rickettsia slovaca (strain 13-B)
2 reactions and 2 genes.
The model assigns no subsystems; reactions are grouped by the KEGG pathway of their KEGG reaction, so a group may be only a fragment of its pathway. Arrows are two-way because the pipeline did not curate directions.

reaction | equation | compartment | EC | gene rule | PMID
MNXR341_i: Acetyl-CoA:acetyl-CoA C-acetyltransferase | CoA + acetoacetyl-CoA(4-) <=> 2 acetyl-CoA(4-) | intracellular | 2.3.1.16, 2.3.1.9 | RSL_RS05825 | -
MNXR103_i: 2-oxoadipate dehydrogenase complex | CoA + 2-oxoadipate(2-) + NAD(+) <=> NADH(2-) + CO(2) + glutaryl-CoA(5-) | intracellular | 1.2.1.52, 1.2.4.2, 1.8.1.4, 2.3.1.61 | RSL_RS01215 | -

Genes: RSL_RS05825, RSL_RS01215